(R)-pantothenate biosynthesis in Candidatus Pantoea floridensis

Class: Cofactor biosynthesis. Proteins placed by automatic annotation (unreviewed entries).

Sub-pathway: (R)-pantoate from 3-methyl-2-oxobutanoate
Step 1 of 2: 3-methyl-2-oxobutanoate hydroxymethyltransferase (EC 2.1.2.11). Genes: panB (SAMN06273570_1057, A0A286BRG5)
  (6R)-5,10-methylene-5,6,7,8-tetrahydrofolate + 3-methyl-2-oxobutanoate + H2O = 2-dehydropantoate + (6S)-5,6,7,8-tetrahydrofolate [RHEA:11824]
Step 2 of 2: 2-dehydropantoate 2-reductase (EC 1.1.1.169). Genes: SAMN06273570_0842 (A0A286BQZ0), SAMN06273570_3339 (A0A286BXK8), SAMN06273570_4236 (A0A286DL11), SAMN06273570_4931 (A0A286DQZ1)
  (R)-pantoate + NADP(+) = 2-dehydropantoate + NADPH + H(+) [RHEA:16233]

Sub-pathway: beta-alanine from L-aspartate
Step 1 of 1: aspartate 1-decarboxylase (EC 4.1.1.11). Genes: panD (SAMN06273570_1059, A0A286BRH1)
  L-aspartate + H(+) = beta-alanine + CO2 [RHEA:19497]

Sub-pathway: (R)-pantothenate from (R)-pantoate and beta-alanine
Step 1 of 1: pantoate--beta-alanine ligase (AMP-forming) (EC 6.3.2.1). Genes: panC (SAMN06273570_1058, A0A286BRG4)
  (R)-pantoate + beta-alanine + ATP = (R)-pantothenate + AMP + diphosphate + H(+) [RHEA:10912]
